MapMan bin: Lipid metabolism > fatty acid biosynthesis > endoplasmic reticulum-localized fatty acid elongase (FAE) system > fatty acid elongation complex > 3-ketoacyl-CoA reductase (KCR)
Species: Durio zibethinus
Database: MapMan bin assignment (PLAZA 5.0)
Identifier: 5.1.6.1.1
Parent bin: Lipid metabolism > fatty acid biosynthesis > endoplasmic reticulum-localized fatty acid elongase (FAE) system > fatty acid elongation complex

Genes assigned to this bin (6):
- Duzib248G0050
- Duzib248G0600
- Duzib248G1054
- Duzib251G0632
- Duzib251G0832
- Duzib268G0765
